# Leclercia adecarboxylata L21

Carbohydrate-active enzymes of this genome, by CAZy family (locus or protein name [GenBank protein]).
Taxonomy ID: 83655
Lineage: cellular organisms; Bacteria; Pseudomonadati; Pseudomonadota; Gammaproteobacteria; Enterobacterales; Enterobacteriaceae; Leclercia
Glycoside Hydrolases (GH) in 62 proteins; GlycosylTransferases (GT) in 47 proteins; Polysaccharide Lyases (PL) in 4 proteins; Carbohydrate Esterases (CE) in 4 proteins; Auxiliary Activitys (AA) in 1 proteins; Carbohydrate-Binding Modules (CBM) in 14 proteins

GH1
  FY044_16850 [QIG29825.1]
  FY044_18880 [QIG30184.1]
  FY044_19195 [QIG30240.1]
  FY044_00200 [QIG26793.1]
  FY044_18455 [QIG30105.1]
  FY044_15665 (AscB) [QIG29602.1]
GH1+GT4
  FY044_11570 [QIG28863.1]
GH2
  FY044_05580 [QIG27766.1]
  FY044_12780 [QIG29082.1]
GH3
  FY044_15620 (BglX) [QIG29593.1]
  FY044_08945 (NagZ) [QIG28382.1]
GH4
  FY044_17015 [QIG29856.1]
  FY044_09680 [QIG28516.1]
GH8
  FY044_19940 [QIG30377.1]
GH13
  FY044_11625 (TreY) [QIG28874.1]
  FY044_00720 [QIG26892.1]
  FY044_13200 [QIG29160.1]
  FY044_02265 (TreC) [QIG27174.1]
GH15
  FY044_12590 [QIG29048.1]
GH18+CBM5+CBM5
  FY044_07720 [QIG28152.1]
GH19
  FY044_14570 [QIG29408.1]
GH20
  FY044_02285 [QIG27178.1]
GH23
  FY044_13985 (EmtA) [QIG29301.1]
  FY044_17150 (MltF) [QIG29883.1]
  FY044_19435 (MltC) [QIG30285.1]
  FY044_03210 (SltY) [QIG27331.1]
  FY044_07725 (IagB) [QIG28153.1]
GH23+CBM50+CBM50
  FY044_04295 (MltD) [QIG27533.1]
GH24
  FY044_17660 [QIG31144.1]
  FY044_10435 [QIG28655.1]
  FY044_09205 [QIG31071.1]
GH31
  FY044_23085 [QIG30942.1]
  FY044_00375 (YicI) [QIG26825.1]
GH33
  FY044_11345 [QIG28820.1]
GH36
  FY044_22890 [QIG30913.1]
GH37
  FY044_22020 (TreF) [QIG30761.1]
GH38
  FY044_06715 (MngB) [QIG27972.1]
GH42
  FY044_13785 [QIG29265.1]
GH43
  FY044_03830 [QIG27447.1]
GH43+CBM91
  FY044_08255 [QIG28255.1]
  FY044_02335 [QIG27187.1]
GH65
  FY044_13165 [QIG29153.1]
GH73
  FY044_00725 [QIG26893.1]
  FY044_08810 (FlgJ) [QIG28356.1]
GH77
  FY044_21565 (MalQ) [QIG30677.1]
GH78
  FY044_05030 [QIG27661.1]
GH88
  FY044_19715 [QIG30334.1]
GH102
  FY044_18750 (MltA) [QIG30161.1]
GH103
  FY044_18400 (MltB) [QIG30096.1]
GH105
  FY044_14710 [QIG29435.1]
GH108
  FY044_04625 [QIG27587.1]
GH127
  FY044_00695 [QIG31009.1]
GH154
  FY044_19725 [QIG30336.1]
GH186
  FY044_08650 (MdoG) [QIG28324.1]
  FY044_12320 [QIG29002.1]
GHnc
  FY044_08895 (YceG) [QIG28373.1]
GT1
  FY044_18610 [QIG30135.1]
GT2
  FY044_19960 (BcsA) [QIG30380.1]
  FY044_10930 [QIG28748.1]
  FY044_15310 (WcaA) [QIG29533.1]
  FY044_02990 [QIG27295.1]
  FY044_00560 [QIG26861.1]
  FY044_00490 [QIG26847.1]
  FY044_21885 [QIG30736.1]
  FY044_08655 (MdoH) [QIG28325.1]
  FY044_15290 (WcaE) [QIG29530.1]
  FY044_15200 [QIG29513.1]
  FY044_14405 [QIG29379.1]
  FY044_00510 [QIG26851.1]
  FY044_12750 [QIG29076.1]
  FY044_01600 [QIG27053.1]
GT4
  FY044_15180 [QIG29509.1]
  FY044_00520 [QIG26853.1]
  FY044_15265 (WcaI) [QIG29526.1]
  FY044_01610 [QIG27055.1]
  FY044_15235 (WcaL) [QIG29520.1]
  FY044_01605 [QIG27054.1]
  FY044_00525 [QIG26854.1]
GT5
  FY044_21610 (GlgA) [QIG31174.1]
GT9
  FY044_00535 (RfaC) [QIG26856.1]
  FY044_00530 (RfaQ) [QIG26855.1]
  FY044_00540 (RfaF) [QIG26857.1]
GT19
  FY044_04145 (LpxB) [QIG27509.1]
GT20
  FY044_14750 (OtsA) [QIG29442.1]
GT26
  FY044_22375 (RffM) [QIG30821.1]
GT28
  FY044_03730 (MurG) [QIG27428.1]
GT30
  FY044_00495 [QIG26848.1]
GT35
  FY044_21605 [QIG30685.1]
  FY044_21570 (MalP) [QIG30678.1]
GT51
  FY044_17000 (PbpC) [QIG31137.1]
  FY044_03990 (MrcB) [QIG27478.1]
  FY044_21470 (MrcA) [QIG30660.1]
  FY044_20600 (MtgA) [QIG31165.1]
GT56
  FY044_22385 [QIG30823.1]
GT107+GT107
  FY044_02960 [QIG27289.1]
GT119
  FY044_03725 (FtsW) [QIG27427.1]
  FY044_06355 (MrdB) [QIG27915.1]
GT120
  FY044_22380 (WzyE) [QIG30822.1]
GTnc
  FY044_02995 [QIG31021.1]
  FY044_15185 [QIG29510.1]
  FY044_15300 (WcaC) [QIG29532.1]
  FY044_02985 [QIG27294.1]
PL5
  FY044_11645 (fragment) [QIG31094.1]
PL9
  FY044_23335 [QIG30984.1]
PL22
  FY044_18955 [QIG30199.1]
  FY044_18935 [QIG30195.1]
CE4+GH153
  FY044_10925 (PgaB) [QIG28747.1]
CE8
  FY044_06895 [QIG27999.1]
CE9
  FY044_06515 (NagA) [QIG27938.1]
CE11
  FY044_03760 (LpxC) [QIG27434.1]
AA10+CBM73
  FY044_02290 (GbpA) [QIG27179.1]
CBM34+GH13
  FY044_05270 (MalZ) [QIG27708.1]
CBM48+GH13
  FY044_11630 (TreZ) [QIG28875.1]
  FY044_21620 (GlgX) [QIG30687.1]
  FY044_21625 (GlgB) [QIG30688.1]
  FY044_11620 (GlgX) [QIG28873.1]
CBM50
  FY044_19125 [QIG30227.1]
  FY044_19705 (LysM) [QIG30332.1]
  FY044_18505 (NlpD) [QIG30115.1]
  FY044_14335 (MepM) [QIG29367.1]